MapMan bin: External stimuli response > light > UV-B light > transcriptional regulator (HY5)
Species: Lupinus albus
Database: MapMan bin assignment (PLAZA 5.0)
Identifier: 26.1.3.2
Parent bin: External stimuli response > light > UV-B light

Genes assigned to this bin (2):
- Lalb_Chr18g0049281
- Lalb_Chr19g0125631
